L-alanine degradation via transaminase pathway in Thamnophis sirtalis

Class: Amino-acid degradation. Proteins placed by automatic annotation (unreviewed entries).

Sub-pathway: pyruvate from L-alanine
Step 1 of 1: alanine transaminase (EC 2.6.1.2). Genes: LOC106554518 (A0A6I9YYN5)
  L-alanine + 2-oxoglutarate = pyruvate + L-glutamate [RHEA:19453]
